Organism: Rattus norvegicus (translated from human by orthology)

Regulation collected from pathway and interaction resources:
- Foxp3 regulates transcription of [this gene product] [HTRIdb; PMID 20554955]

Target: A6HFR0
Identifier: A6HFR0